DTTP biosynthesis in Paraburkholderia sartisoli

Class: Pyrimidine metabolism. Proteins placed by automatic annotation (unreviewed entries).

Member: thymidylate synthase (EC 2.1.1.45). Genes: thyA (SAMN05192564_101739, A0A1H3ZHM5)
  dUMP + (6R)-5,10-methylene-5,6,7,8-tetrahydrofolate = 7,8-dihydrofolate + dTMP [RHEA:12104]
